A KEGG organism pathway
Organism: Roseomonas cutis (Prokaryotes > Bacteria > Alphaproteobacteria > Roseomonas)
Genes are placed on KEGG's reference pathway by orthology. The organism may not use every step.
Only part of this genome's gene assignments is listed here.

Interactions and regulation (reference wiring, genes placed by orthology)
- Orthophosphoric monoester is linked to phnC (relation type not given).
- sn-Glycerol 3-phosphate is linked to ugpB (relation type not given).

Genes
- phnC (LPC08_07690): phosphonate transport system ATP-binding protein [K02041; EC 7.3.2.2]
- ugpB (LPC08_04905): sn-glycerol 3-phosphate transport system substrate-binding protein [K05813]
- cydC (LPC08_10830): ATP-binding cassette, subfamily C, bacterial CydC [K16012]

Name of this pathway: ABC transporters - Roseomonas cutis
KEGG pathway rcd02010
Class: Environmental Information Processing > Membrane transport
